Pathway: Fatty acid degradation - Mycobacterium shinjukuense
KEGG pathway mshj00071
Organism: Mycobacterium shinjukuense (Prokaryotes > Bacteria > Actinomycetota > Mycobacterium)
Genes are placed on KEGG's reference pathway by orthology. The organism may not use every step.
Class: Metabolism > Lipid metabolism

[beta-Oxidation (module M00087, complete in this genome)]
1) Palmitoyl-CoA => trans-Hexadec-2-enoyl-CoA. Palmitoyl-CoA + FAD <=> trans-Hexadec-2-enoyl-CoA + FADH2 (R01279, EC 1.3.8.7, 1.3.8.8). Catalysed by acyl-CoA dehydrogenase: fadE13 (MSHI_01610), fadE23 (MSHI_23520), MSHI_23620, fadE4 (MSHI_32480), fadE2 (MSHI_33240), MSHI_35970, fadE1 (MSHI_36690); long-chain-acyl-CoA dehydrogenase: fadE20 (MSHI_20770).
2) trans-Hexadec-2-enoyl-CoA <=> (S)-3-Hydroxyhexadecanoyl-CoA. (S)-3-Hydroxyhexadecanoyl-CoA <=> trans-Hexadec-2-enoyl-CoA + H2O (R04738, EC 4.2.1.17). Catalysed by enoyl-CoA hydratase: echA8 (MSHI_02700), echA17 (MSHI_06440), echA12 (MSHI_17380); 3-hydroxyacyl-CoA dehydrogenase / enoyl-CoA hydratase / 3-hydroxybutyryl-CoA epimerase: fadB (MSHI_40980).
3) (S)-3-Hydroxyhexadecanoyl-CoA <=> 3-Oxopalmitoyl-CoA. (S)-3-Hydroxyhexadecanoyl-CoA + NAD+ <=> 3-Oxopalmitoyl-CoA + NADH + H+ (R04737, EC 1.1.1.35). Catalysed by 3-hydroxyacyl-CoA dehydrogenase / enoyl-CoA hydratase / 3-hydroxybutyryl-CoA epimerase: fadB.
4) 3-Oxopalmitoyl-CoA <=> Tetradecanoyl-CoA + Acetyl-CoA. Tetradecanoyl-CoA + Acetyl-CoA <=> CoA + 3-Oxopalmitoyl-CoA (R03991, EC 2.3.1.16). Catalysed by acetyl-CoA acyltransferase: MSHI_03500, ltp1 (MSHI_21450), fadA6 (MSHI_38820), MSHI_38940, MSHI_40800.
5) Tetradecanoyl-CoA => trans-Tetradec-2-enoyl-CoA. Tetradecanoyl-CoA + FAD <=> trans-Tetradec-2-enoyl-CoA + FADH2 (R03990, EC 1.3.8.7, 1.3.8.8). Catalysed by acyl-CoA dehydrogenase: fadE13, fadE23, MSHI_23620, fadE4, fadE2, MSHI_35970, fadE1; long-chain-acyl-CoA dehydrogenase: fadE20.
6) trans-Tetradec-2-enoyl-CoA <=> (S)-3-Hydroxytetradecanoyl-CoA. (S)-3-Hydroxytetradecanoyl-CoA <=> trans-Tetradec-2-enoyl-CoA + H2O (R04740, EC 4.2.1.17). Catalysed by enoyl-CoA hydratase: echA8, echA17, echA12; 3-hydroxyacyl-CoA dehydrogenase / enoyl-CoA hydratase / 3-hydroxybutyryl-CoA epimerase: fadB.
7) (S)-3-Hydroxytetradecanoyl-CoA <=> 3-Oxotetradecanoyl-CoA. (S)-3-Hydroxytetradecanoyl-CoA + NAD+ <=> 3-Oxotetradecanoyl-CoA + NADH (R04739, EC 1.1.1.35). Catalysed by 3-hydroxyacyl-CoA dehydrogenase / enoyl-CoA hydratase / 3-hydroxybutyryl-CoA epimerase: fadB.
8) 3-Oxotetradecanoyl-CoA <=> Lauroyl-CoA + Acetyl-CoA. Lauroyl-CoA + Acetyl-CoA <=> CoA + 3-Oxotetradecanoyl-CoA (R03858, EC 2.3.1.16). Catalysed by acetyl-CoA acyltransferase: MSHI_03500, ltp1, fadA6, MSHI_38940, MSHI_40800.
9) Lauroyl-CoA => 2-trans-Dodecenoyl-CoA. Lauroyl-CoA + FAD <=> 2-trans-Dodecenoyl-CoA + FADH2 (R03857, EC 1.3.8.7, 1.3.8.8). Catalysed by acyl-CoA dehydrogenase: fadE13, fadE23, MSHI_23620, fadE4, fadE2, MSHI_35970, fadE1; long-chain-acyl-CoA dehydrogenase: fadE20.
10) 2-trans-Dodecenoyl-CoA <=> (S)-3-Hydroxydodecanoyl-CoA. (S)-3-Hydroxydodecanoyl-CoA <=> 2-trans-Dodecenoyl-CoA + H2O (R04170, EC 4.2.1.17). Catalysed by enoyl-CoA hydratase: echA8, echA17, echA12; 3-hydroxyacyl-CoA dehydrogenase / enoyl-CoA hydratase / 3-hydroxybutyryl-CoA epimerase: fadB.
11) (S)-3-Hydroxydodecanoyl-CoA <=> 3-Oxododecanoyl-CoA. (S)-3-Hydroxydodecanoyl-CoA + NAD+ <=> 3-Oxododecanoyl-CoA + NADH + H+ (R04741, EC 1.1.1.35). Catalysed by 3-hydroxyacyl-CoA dehydrogenase / enoyl-CoA hydratase / 3-hydroxybutyryl-CoA epimerase: fadB.
12) 3-Oxododecanoyl-CoA <=> Decanoyl-CoA + Acetyl-CoA. Decanoyl-CoA + Acetyl-CoA <=> CoA + 3-Oxododecanoyl-CoA (R04742, EC 2.3.1.16). Catalysed by acetyl-CoA acyltransferase: MSHI_03500, ltp1, fadA6, MSHI_38940, MSHI_40800.
13) Decanoyl-CoA => trans-Dec-2-enoyl-CoA. Decanoyl-CoA + FAD <=> trans-Dec-2-enoyl-CoA + FADH2 (R04754, EC 1.3.8.7, 1.3.8.8). Catalysed by acyl-CoA dehydrogenase: fadE13, fadE23, MSHI_23620, fadE4, fadE2, MSHI_35970, fadE1; long-chain-acyl-CoA dehydrogenase: fadE20.
14) trans-Dec-2-enoyl-CoA <=> (S)-Hydroxydecanoyl-CoA. (S)-Hydroxydecanoyl-CoA <=> trans-Dec-2-enoyl-CoA + H2O (R04744, EC 4.2.1.17). Catalysed by enoyl-CoA hydratase: echA8, echA17, echA12; 3-hydroxyacyl-CoA dehydrogenase / enoyl-CoA hydratase / 3-hydroxybutyryl-CoA epimerase: fadB.
15) (S)-Hydroxydecanoyl-CoA <=> 3-Oxodecanoyl-CoA. Reaction R04743. No gene is listed for this step.
16) 3-Oxodecanoyl-CoA <=> Octanoyl-CoA + Acetyl-CoA. Octanoyl-CoA + Acetyl-CoA <=> CoA + 3-Oxodecanoyl-CoA (R03778, EC 2.3.1.16). Catalysed by acetyl-CoA acyltransferase: MSHI_03500, ltp1, fadA6, MSHI_38940, MSHI_40800.
17) Octanoyl-CoA => trans-Oct-2-enoyl-CoA. Octanoyl-CoA + FAD <=> trans-Oct-2-enoyl-CoA + FADH2 (R03777, EC 1.3.8.7, 1.3.8.8). Catalysed by acyl-CoA dehydrogenase: fadE13, fadE23, MSHI_23620, fadE4, fadE2, MSHI_35970, fadE1; long-chain-acyl-CoA dehydrogenase: fadE20.
18) trans-Oct-2-enoyl-CoA <=> (S)-3-Hydroxyoctanoyl-CoA. (S)-3-Hydroxyoctanoyl-CoA <=> trans-Oct-2-enoyl-CoA + H2O (R04746, EC 4.2.1.17). Catalysed by enoyl-CoA hydratase: echA8, echA17, echA12; 3-hydroxyacyl-CoA dehydrogenase / enoyl-CoA hydratase / 3-hydroxybutyryl-CoA epimerase: fadB.
19) (S)-3-Hydroxyoctanoyl-CoA <=> 3-Oxooctanoyl-CoA. (S)-3-Hydroxyoctanoyl-CoA + NAD+ <=> 3-Oxooctanoyl-CoA + NADH + H+ (R04745, EC 1.1.1.35). Catalysed by 3-hydroxyacyl-CoA dehydrogenase / enoyl-CoA hydratase / 3-hydroxybutyryl-CoA epimerase: fadB.
20) 3-Oxooctanoyl-CoA <=> Hexanoyl-CoA + Acetyl-CoA. Hexanoyl-CoA + Acetyl-CoA <=> CoA + 3-Oxooctanoyl-CoA (R04747, EC 2.3.1.16). Catalysed by acetyl-CoA acyltransferase: MSHI_03500, ltp1, fadA6, MSHI_38940, MSHI_40800.
21) Hexanoyl-CoA => trans-Hex-2-enoyl-CoA. Hexanoyl-CoA + FAD <=> trans-Hex-2-enoyl-CoA + FADH2 (R04751, EC 1.3.8.7, 1.3.8.8). Catalysed by acyl-CoA dehydrogenase: fadE13, fadE23, MSHI_23620, fadE4, fadE2, MSHI_35970, fadE1; long-chain-acyl-CoA dehydrogenase: fadE20.
22) trans-Hex-2-enoyl-CoA <=> (S)-Hydroxyhexanoyl-CoA. (S)-Hydroxyhexanoyl-CoA <=> trans-Hex-2-enoyl-CoA + H2O (R04749, EC 4.2.1.17). Catalysed by enoyl-CoA hydratase: echA8, echA17, echA12; 3-hydroxyacyl-CoA dehydrogenase / enoyl-CoA hydratase / 3-hydroxybutyryl-CoA epimerase: fadB.
23) (S)-Hydroxyhexanoyl-CoA <=> 3-Oxohexanoyl-CoA. (S)-Hydroxyhexanoyl-CoA + NAD+ <=> 3-Oxohexanoyl-CoA + NADH + H+ (R04748, EC 1.1.1.35). Catalysed by 3-hydroxyacyl-CoA dehydrogenase / enoyl-CoA hydratase / 3-hydroxybutyryl-CoA epimerase: fadB.
24) 3-Oxohexanoyl-CoA <=> Butanoyl-CoA + Acetyl-CoA. Acetyl-CoA + Butanoyl-CoA <=> CoA + 3-Oxohexanoyl-CoA (R01177, EC 2.3.1.16, 2.3.1.9). Catalysed by acetyl-CoA C-acetyltransferase: MSHI_00820, fadA3 (MSHI_02750), fadA4 (MSHI_05450), MSHI_13360, fadA2 (MSHI_32340), ltp3 (MSHI_39170), fadA (MSHI_40970), fadA6, MSHI_38940; acetyl-CoA acyltransferase: MSHI_03500, ltp1, fadA6, MSHI_38940, MSHI_40800.
25) Butanoyl-CoA => Crotonoyl-CoA. Butanoyl-CoA + FAD <=> FADH2 + Crotonoyl-CoA (R01175, EC 1.3.8.7). Catalysed by acyl-CoA dehydrogenase: fadE13, fadE23, MSHI_23620, fadE4, fadE2, MSHI_35970, fadE1.
26) Crotonoyl-CoA <=> (S)-3-Hydroxybutanoyl-CoA. (S)-3-Hydroxybutanoyl-CoA <=> Crotonoyl-CoA + H2O (R03026, EC 4.2.1.17). Catalysed by enoyl-CoA hydratase: echA8, echA17, echA12; 3-hydroxyacyl-CoA dehydrogenase / enoyl-CoA hydratase / 3-hydroxybutyryl-CoA epimerase: fadB.
27) (S)-3-Hydroxybutanoyl-CoA <=> Acetoacetyl-CoA. (S)-3-Hydroxybutanoyl-CoA + NAD+ <=> Acetoacetyl-CoA + NADH + H+ (R01975, EC 1.1.1.35). Catalysed by 3-hydroxyacyl-CoA dehydrogenase / enoyl-CoA hydratase / 3-hydroxybutyryl-CoA epimerase: fadB.
28) Acetoacetyl-CoA <=> Acetyl-CoA. 2 Acetyl-CoA <=> CoA + Acetoacetyl-CoA (R00238, EC 2.3.1.16, 2.3.1.9). Catalysed by acetyl-CoA C-acetyltransferase: MSHI_00820, fadA3, fadA4, MSHI_13360, fadA2, ltp3, fadA, fadA6, MSHI_38940; acetyl-CoA acyltransferase: MSHI_03500, ltp1, fadA6, MSHI_38940, MSHI_40800.

[Further reactions]
Hexadecanoic acid <=> Palmitoyl-CoA. ATP + Hexadecanoic acid + CoA <=> AMP + Palmitoyl-CoA + Diphosphate (R01280, EC 6.2.1.3). Catalysed by long-chain-fatty-acid---CoA ligase: fadD15 (MSHI_10870).
(S)-3-Hydroxybutanoyl-CoA <=> (R)-3-Hydroxybutanoyl-CoA (R03276, EC 5.1.2.3). Catalysed by 3-hydroxyacyl-CoA dehydrogenase / enoyl-CoA hydratase / 3-hydroxybutyryl-CoA epimerase: fadB.
Glutaryl-CoA => Crotonoyl-CoA. Glutaryl-CoA + FAD <=> FADH2 + Crotonoyl-CoA + CO2 (R02487, EC 1.3.8.6). Catalysed by glutaryl-CoA dehydrogenase: fadE7 (MSHI_30580).
Primary alcohol <=> Aldehyde. Primary alcohol + NAD+ <=> Aldehyde + NADH + H+ (R00623, EC 1.1.1.1). Catalysed by S-(hydroxymethyl)glutathione dehydrogenase / alcohol dehydrogenase: adhB (MSHI_39900); alcohol dehydrogenase, propanol-preferring: adhA (MSHI_13410).
Aldehyde <=> Fatty acid. Aldehyde + NAD+ + H2O <=> Fatty acid + NADH + H+ (R00631, EC 1.2.1.3). Catalysed by aldehyde dehydrogenase (NAD+): MSHI_32550, MSHI_33300, aldA (MSHI_39970).
Fatty acid => omega-Hydroxy fatty acid. Fatty acid + Oxygen + 2 Reduced rubredoxin + 2 H+ <=> omega-Hydroxy fatty acid + 2 Oxidized rubredoxin + H2O (R01347, EC 1.14.15.3). Catalysed by alkane 1-monooxygenase: alkB (MSHI_24800).
Oxidized rubredoxin => Reduced rubredoxin. 2 Reduced rubredoxin + NAD+ + H+ <=> 2 Oxidized rubredoxin + NADH (R02000, EC 1.18.1.3). Catalysed by 3-phenylpropionate/trans-cinnamate dioxygenase ferredoxin reductase component: MSHI_13340.
Reduced rubredoxin + Alkane => Primary alcohol + Oxidized rubredoxin. Alkane + 2 Reduced rubredoxin + Oxygen + 2 H+ <=> 2 Oxidized rubredoxin + Primary alcohol + H2O (R02281, EC 1.14.15.3). Catalysed by alkane 1-monooxygenase: alkB.

[Modules complete in this genome]
beta-Oxidation, acyl-CoA synthesis (M00086)
beta-Oxidation (M00087)
